Isopentenyl diphosphate biosynthesis via DXP pathway in Segatella maculosa OT 289

Class: Isoprenoid biosynthesis. Proteins placed by automatic annotation (unreviewed entries).

Sub-pathway: isopentenyl diphosphate from 1-deoxy-D-xylulose 5-phosphate
Step 1 of 6: 1-deoxy-D-xylulose-5-phosphate reductoisomerase (EC 1.1.1.267). Genes: dxr (HMPREF9944_01906, H1HP12)
  2-C-methyl-D-erythritol 4-phosphate + NADP(+) = 1-deoxy-D-xylulose 5-phosphate + NADPH + H(+) [RHEA:13717]
Step 2 of 6: 2-C-methyl-D-erythritol 4-phosphate cytidylyltransferase (EC 2.7.7.60). Genes: ispD (HMPREF9944_01518, H1HMX4)
  2-C-methyl-D-erythritol 4-phosphate + CTP + H(+) = 4-CDP-2-C-methyl-D-erythritol + diphosphate [RHEA:13429]
Step 3 of 6: 4-(cytidine 5'-diphospho)-2-C-methyl-D-erythritol kinase (EC 2.7.1.148). Genes: ispE (HMPREF9944_00253, H1HJA9)
  4-CDP-2-C-methyl-D-erythritol + ATP = 4-CDP-2-C-methyl-D-erythritol 2-phosphate + ADP + H(+) [RHEA:18437]
Step 4 of 6: 2-C-methyl-D-erythritol 2,4-cyclodiphosphate synthase (EC 4.6.1.12). Genes: ispF (HMPREF9944_00953, H1HLA9)
  4-CDP-2-C-methyl-D-erythritol 2-phosphate = 2-C-methyl-D-erythritol 2,4-cyclic diphosphate + CMP [RHEA:23864]
Step 5 of 6: (E)-4-hydroxy-3-methylbut-2-enyl-diphosphate synthase (flavodoxin) (EC 1.17.7.3). Genes: ispG (HMPREF9944_00594, H1HKA0)
  (2E)-4-hydroxy-3-methylbut-2-enyl diphosphate + oxidized [flavodoxin] + H2O + 2 H(+) = 2-C-methyl-D-erythritol 2,4-cyclic diphosphate + reduced [flavodoxin] [RHEA:43604]
Step 6 of 6: 4-hydroxy-3-methylbut-2-enyl diphosphate reductase (EC 1.17.7.4). Genes: ispH (HMPREF9944_00087, H1HIU3)
  dimethylallyl diphosphate + 2 oxidized [2Fe-2S]-[ferredoxin] + H2O = (2E)-4-hydroxy-3-methylbut-2-enyl diphosphate + 2 reduced [2Fe-2S]-[ferredoxin] + 2 H(+) [RHEA:24825]
  isopentenyl diphosphate + 2 oxidized [2Fe-2S]-[ferredoxin] + H2O = (2E)-4-hydroxy-3-methylbut-2-enyl diphosphate + 2 reduced [2Fe-2S]-[ferredoxin] + 2 H(+) [RHEA:24488]
